Pathway: Sulfur metabolism - Staphylococcus arlettae
KEGG pathway sarl00920
Organism: Staphylococcus arlettae (Prokaryotes > Bacteria > Bacilli > Staphylococcus)
Genes are placed on KEGG's reference pathway by orthology. The organism may not use every step.
Class: Metabolism > Energy metabolism

Assimilatory sulfate reduction, sulfate => H2S (module M00176, complete in this genome):
1. Sulfate <=> Adenylyl sulfate. ATP + Sulfate <=> Diphosphate + Adenylyl sulfate (R00529, EC 2.7.7.4). Catalysed by sulfate adenylyltransferase: sat (SAP2_03040).
2. Adenylyl sulfate => 3'-Phosphoadenylyl sulfate. ATP + Adenylyl sulfate <=> ADP + 3'-Phosphoadenylyl sulfate (R00509, EC 2.7.1.25). Catalysed by adenylylsulfate kinase: cysC (SAP2_03050).
3. 3'-Phosphoadenylyl sulfate => Sulfite. Thioredoxin + 3'-Phosphoadenylyl sulfate <=> Thioredoxin disulfide + Sulfite + Adenosine 3',5'-bisphosphate (R02021, EC 1.8.4.8). Catalysed by phosphoadenosine phosphosulfate reductase: cysH (SAP2_02970).
4. Sulfite <=> Hydrogen sulfide. Hydrogen sulfide + 3 NADP+ + 3 H2O <=> Sulfite + 3 NADPH + 3 H+ (R00858, EC 1.8.1.2). Catalysed by sulfite reductase (NADPH) flavoprotein alpha-component: SAP2_02980, SAP2_03060; sulfite reductase (NADPH) hemoprotein beta-component: cysI (SAP2_02990).

Cysteine biosynthesis, serine => cysteine (module M00021, complete in this genome):
1. L-Serine => O-Acetyl-L-serine. L-Serine + Acetyl-CoA <=> O-Acetyl-L-serine + CoA (R00586, EC 2.3.1.30). Catalysed by serine O-acetyltransferase: SAP2_23030.
2. O-Acetyl-L-serine + Hydrogen sulfide => L-Cysteine. O-Acetyl-L-serine + Hydrogen sulfide <=> L-Cysteine + Acetate (R00897, EC 2.5.1.47). Catalysed by cysteine synthase: cysK (SAP2_23200).

Further reactions:
  3'-Phosphoadenylyl sulfate => Adenylyl sulfate. 3'-Phosphoadenylyl sulfate + H2O <=> Adenylyl sulfate + Orthophosphate (R00508, EC 3.1.3.7). Catalysed by bifunctional oligoribonuclease and PAP phosphatase NrnA: SAP2_11400.
  O-Succinyl-L-homoserine + Hydrogen sulfide => Succinate + L-Homocysteine. O-Succinyl-L-homoserine + Hydrogen sulfide <=> L-Homocysteine + Succinate (R01288, EC 2.5.1.48). Catalysed by cystathionine gamma-synthase: SAP2_24810.
  L-Homoserine => O-Succinyl-L-homoserine. Succinyl-CoA + L-Homoserine <=> CoA + O-Succinyl-L-homoserine (R01777, EC 2.3.1.46). Catalysed by homoserine O-acetyltransferase/O-succinyltransferase: SAP2_00140.
  Alkanesulfonate => Sulfite. Alkanesulfonate + Reduced FMN + Oxygen <=> Aldehyde + FMN + Sulfite + H2O (R07210, EC 1.14.14.5). Catalysed by FMN reductase: SAP2_02820.
  Methanesulfonic acid => Sulfite. Methanesulfonic acid + Reduced FMN + Oxygen <=> FMN + Sulfite + H2O + Formaldehyde (R10206, EC 1.14.14.34, 1.14.14.5). Catalysed by FMN reductase: SAP2_02820.

Modules complete in this genome:
  Cysteine biosynthesis, serine => cysteine (M00021)
  Assimilatory sulfate reduction, sulfate => H2S (M00176)
